One subsystem of Path2Models BMID000000142517, a genome-scale metabolic model of Gorilla gorilla gorilla: 72 reactions and 51 genes.
The model assigns no subsystems; reactions are grouped by the KEGG pathway of their KEGG reaction, so a group may be only a fragment of its pathway. Arrows are two-way because the pipeline did not curate directions.

- H(+) + bromide + S-(Formylmethyl)glutathione <=> glutathione + 2-Bromoacetaldehyde in the intracellular. 2-bromoacetaldehyde:glutathione S-(formylmethyl)transferase (EC 2.5.1.18), encoded by MGST3 or GSTM2 or GSTM3 or GSTM1 or GSTM5 or 101140117 or GSTP1 or MGST1 or GSTO1 or LOC101146886 or GSTO2 or LOC101148684 or LOC101149517 or GSTK1 or GSTA4.
- H(+) + H2O + NADP(+) + 2-Bromoacetaldehyde + bromide <=> H(+) + dioxygen + NADPH + 1,2-dibromoethane in the intracellular. 1,2-dibromoethane,NADPH:oxygen oxidoreductase (RH-hydroxylating or -epoxidizing) (EC 1.14.14.1), encoded by CYP2E1.
- 2 H(+) + 2 bromide + Glutathione episulfonium ion <=> H(+) + glutathione + 1,2-dibromoethane in the intracellular. 1,2-dibromoethane:glutathione ethylenetransferase (episulfonium-forming) (EC 2.5.1.18), encoded by MGST3 or GSTM2 or GSTM3 or GSTM1 or GSTM5 or 101140117 or GSTP1 or MGST1 or GSTO1 or LOC101146886 or GSTO2 or LOC101148684 or LOC101149517 or GSTK1 or GSTA4.
- H(+) + Cl(-) + DCVG <=> trichloroethene + glutathione in the intracellular. trichloroethene:glutathione S-(1,2-dichlorovinyl)transferase (EC 2.5.1.18), encoded by MGST3 or GSTM2 or GSTM3 or GSTM1 or GSTM5 or 101140117 or GSTP1 or MGST1 or GSTO1 or LOC101146886 or GSTO2 or LOC101148684 or LOC101149517 or GSTK1 or GSTA4.
- H2O + NADP(+) + trichloroacetaldehyde <=> H(+) + trichloroethene + dioxygen + NADPH in the intracellular. trichloroethene, NADPH:oxygen oxidoreductase (RH-hydroxylating or -epoxidizing) (EC 1.14.14.1), encoded by CYP2E1 or CYP2B6 or LOC101152395.
- H2O + trichloroepoxyethane + NADP(+) <=> H(+) + trichloroethene + dioxygen + NADPH in the intracellular. trichloroethene, NADPH:oxygen oxidoreductase (RH-hydroxylating or -epoxidizing) (EC 1.14.13.25, 1.14.14.1), encoded by CYP2E1 or CYP2B6 or LOC101152395.
- 2 H(+) + H2O + trichloroacetate + NADP(+) <=> 2,2,2-trichloroethanol + dioxygen + NADPH in the intracellular. Trichloroethanol, NADPH:oxygen oxidoreductase (RH-hydroxylating or -epoxidizing) (EC 1.14.14.1), encoded by CYP2E1 or CYP2B6 or LOC101152395.
- H(+) + UDP + Urochloralic acid <=> 2,2,2-trichloroethanol + UDP-alpha-D-glucuronate(3-) in the intracellular. UDP-glucuronate beta-D-glucuronosyltransferase (EC 2.4.1.17), encoded by LOC101135156 or LOC101135980 or UGT2B4 or 101145906 or UGT1A6.
- H2O + 2,2,2-trichloroethanol + NAD(+) <=> H(+) + NADH(2-) + chloral hydrate in the intracellular. trichloroethanol:NAD+ oxidoreductase (EC 1.1.1.1), encoded by ADH5 or ADH6 or ADH4 or LOC101136823 or LOC101142845 or ADH7.
- H(+) + H(+) + NADH(2-) + trichloroacetate <=> chloral hydrate + NAD(+) in the intracellular. Chloral:NAD(P)+ oxidoreductase (EC 1.2.1.5), encoded by ALDH3A1 or ALDH1A3 or LOC101147407.
- H(+) + 4-(Methylnitrosamino)-1-(3-pyridyl)-1-butanol glucuronide + UDP <=> 4-(Methylnitrosamino)-1-(3-pyridyl)-1-butanol + UDP-alpha-D-glucuronate(3-) in the intracellular. R09426 (EC 2.4.1.17), encoded by LOC101135156 or LOC101135980 or UGT2B4 or 101145906 or UGT1A6.
- H(+) + 4-(N-nitrosomethylamino)-1-(3-pyridyl)butan-1-one + NADPH <=> 4-(Methylnitrosamino)-1-(3-pyridyl)-1-butanol + NADP(+) in the intracellular. carbonyl reductase (EC 1.1.1.146, 1.1.1.184, 1.3.1.20), encoded by HSD11B1 or CBR1 or CBR3.
- UDP + NNAL-N-glucuronide <=> 4-(Methylnitrosamino)-1-(3-pyridyl)-1-butanol + UDP-alpha-D-glucuronate(3-) in the intracellular. R09427 (EC 2.4.1.17), encoded by LOC101135156 or LOC101135980 or UGT2B4 or 101145906 or UGT1A6.
- H2O + NADP(+) + 1-(Methylnitrosoamino)-4-(3-pyridinyl)-1,4-butanediol <=> H(+) + dioxygen + 4-(Methylnitrosamino)-1-(3-pyridyl)-1-butanol + NADPH in the intracellular. R09424, encoded by LOC101146638.
- H(+) + dioxygen + 4-(Methylnitrosamino)-1-(3-pyridyl)-1-butanol + NADPH <=> alpha-[3-[(Hydroxymethyl)nitrosoamino]propyl]-3-pyridinemethanol + H2O + NADP(+) in the intracellular. R09425, encoded by LOC101146638.
- H2O + NADP(+) + 1,1-Dichloroethylene epoxide <=> H(+) + dioxygen + 1,1-dichloroethene + NADPH in the intracellular. 1,1-dichloroethylene, NADPH:oxygen oxidoreductase (RH-hydroxylating or -epoxidizing) (EC 1.14.14.1), encoded by CYP2E1 or LOC101152395.
- H2O + NADP(+) + 2,2-Dichloroacetaldehyde <=> H(+) + dioxygen + 1,1-dichloroethene + NADPH in the intracellular. 1,1-dichloroethylene, NADPH:oxygen oxidoreductase (RH-hydroxylating or -epoxidizing) (EC 1.14.14.1), encoded by CYP2E1 or LOC101152395.
- H2O + NADP(+) + Chloroacetyl chloride <=> H(+) + dioxygen + 1,1-dichloroethene + NADPH in the intracellular. 1,1-dichloroethylene, NADPH:oxygen oxidoreductase (RH-hydroxylating or -epoxidizing) (EC 1.14.14.1), encoded by CYP2E1 or LOC101152395.
- H(+) + H2O + NADP(+) + 4-Bromophenol-2,3-epoxide <=> H(+) + dioxygen + NADPH + 4-Bromophenol in the intracellular. 4-bromophenol, NADPH:oxygen oxidoreductase (RH-hydroxylating or -epoxidizing) (EC 1.14.14.1), encoded by CYP2E1.
- H2O + Bromobenzene-3,4-oxide + NADP(+) <=> H(+) + dioxygen + NADPH + bromobenzene in the intracellular. bromobenzene, NADPH:oxygen oxidoreductase (RH-hydroxylating or -epoxidizing) (EC 1.14.14.1), encoded by CYP2E1 or CYP2B6.
- H2O + Bromobenzene-2,3-oxide + NADP(+) <=> H(+) + dioxygen + NADPH + bromobenzene in the intracellular. bromobenzene, NADPH:oxygen oxidoreductase (RH-hydroxylating or -epoxidizing) (EC 1.14.14.1), encoded by CYP2E1 or CYP2B6.
- H2O + 1-Nitronaphthalene-5,6-oxide + NADP(+) <=> H(+) + dioxygen + 1-nitronaphthalene + NADPH in the intracellular. 1-nitronaphthalene, NADPH:oxygen oxidoreductase (RH-hydroxylating or -epoxidizing) (EC 1.14.14.1), encoded by CYP1A1 or CYP1A2 or CYP2E1 or CYP2B6 or LOC101152395.
- H2O + NADP(+) + 1-Nitronaphthalene-7,8-oxide <=> H(+) + dioxygen + 1-nitronaphthalene + NADPH in the intracellular. 1-nitronaphthalene, NADPH:oxygen oxidoreductase (RH-hydroxylating or -epoxidizing) (EC 1.14.14.1), encoded by CYP1A1 or CYP1A2 or CYP2E1 or CYP2B6 or LOC101152395.
- H(+) + aflatoxin B1 + dioxygen + NADPH <=> Aflatoxin M1 + H2O + NADP(+) in the intracellular. R09405 (EC 1.14.14.1), encoded by CYP1A2.
- H(+) + Aflatoxin M1 + dioxygen + NADPH <=> Aflatoxin-M1-8,9-epoxide + H2O + NADP(+) in the intracellular. R09406 (EC 1.14.14.1), encoded by LOC101146638.
- H(+) + aflatoxin B1 + dioxygen + NADPH <=> Aflatoxin Q1 + H2O + NADP(+) in the intracellular. R09404 (EC 1.14.14.1), encoded by CYP3A43 or LOC101147010 or LOC101147362 or LOC101149513.
- H(+) + aflatoxin B1 + dioxygen + NADPH <=> Aflatoxin B1-endo-8,9-epoxide + H2O + NADP(+) in the intracellular. R09407 (EC 1.14.14.1), encoded by CYP1A2.
- H2O + NADP(+) + aflatoxin B1 exo-8,9-epoxide <=> H(+) + aflatoxin B1 + dioxygen + NADPH in the intracellular. R09408 (EC 1.14.14.1), encoded by CYP3A43 or CYP1A2 or LOC101146638 or LOC101147010 or LOC101147362 or LOC101149513.
- H(+) + dioxygen + Benzo[a]pyrene-7,8-diol + NADPH <=> benzo[a]pyrene diol epoxide I + H2O + NADP(+) in the intracellular. benzo[a]pyrene-7,8-diol, NADPH:oxygen oxidoreductase (RH-hydroxylating or -epoxidizing) (EC 1.14.14.1), encoded by CYP2C8 or CYP3A43 or CYP1A1 or CYP1B1 or LOC101147010 or LOC101147362 or LOC101149513 or 101151604.
- H(+) + dioxygen + NADPH + 9-Hydroxybenzo[a]pyrene <=> 9-Hydroxybenzo[a]pyrene-4,5-oxide + H2O + NADP(+) in the intracellular. 9-hydroxybenzo[a]pyrene, NADPH:oxygen oxidoreductase (RH-hydroxylating or -epoxidizing) (EC 1.14.14.1), encoded by CYP2C8 or CYP3A43 or CYP1A1 or CYP1B1 or LOC101147010 or LOC101147362 or LOC101149513 or 101151604.
- H2O + NADP(+) + Benzo[a]pyrene-9,10-oxide <=> H(+) + benzo[a]pyrene + dioxygen + NADPH in the intracellular. Benzpyrene, NADPH:oxygen oxidoreductase (RH-hydroxylating or -epoxidizing) (EC 1.14.14.1), encoded by CYP2C8 or CYP3A43 or CYP1A1 or CYP1B1 or LOC101147010 or LOC101147362 or LOC101149513 or 101151604.
- H2O + NADP(+) + Benzo[a]pyrene-7,8-oxide <=> H(+) + benzo[a]pyrene + dioxygen + NADPH in the intracellular. Benzpyrene,NADPH:oxygen oxidoreductase (RH-hydroxylating or -epoxidizing) (EC 1.14.14.1), encoded by CYP2C8 or CYP3A43 or CYP1A1 or CYP1B1 or LOC101147010 or LOC101147362 or LOC101149513 or 101151604.
- H2O + NADP(+) + Benzo[a]pyrene-4,5-oxide <=> H(+) + benzo[a]pyrene + dioxygen + NADPH in the intracellular. Benzpyrene,NADPH:oxygen oxidoreductase (RH-hydroxylating or -epoxidizing) (EC 1.14.14.1), encoded by CYP2C8 or CYP3A43 or CYP1A1 or CYP1B1 or LOC101147010 or LOC101147362 or LOC101149513 or 101151604.
- H2O + NADP(+) + 1a,11b-Dihydro-4,9-dimethylbenz[a]anthra[3,4-b]oxirene <=> H(+) + dioxygen + NADPH + 7,12-dimethyltetraphene in the intracellular. R09416 (EC 1.14.14.1), encoded by CYP1B1.
- H(+) + dioxygen + NADPH + 7,12-dimethyltetraphene <=> 7-Hydroxymethyl-12-methylbenz[a]anthracene + H2O + NADP(+) in the intracellular. R09441 (EC 1.14.14.1), encoded by CYP1A1 or CYP2B6.
- H(+) + 7-Hydroxymethyl-12-methylbenz[a]anthracene sulfate + adenosine 3',5'-bisphosphate <=> 7-Hydroxymethyl-12-methylbenz[a]anthracene + 3'-phosphoadenosine-5'-phosphosulfate in the intracellular. 3'-phosphoadenylyl-sulfate:7-hydroxymethyl-12-methylbenz[a]anthracene sulfotransferase (EC 2.8.2.14), encoded by SULT2A1.
- H(+) + dioxygen + NADPH + 7,12-dimethyltetraphene <=> 7,12-Dimethylbenz[a]anthracene 5,6-oxide + H2O + NADP(+) in the intracellular. R09442 (EC 1.14.14.1), encoded by CYP1A1 or CYP1B1.
- 7,12-Dimethylbenz[a]anthracene 5,6-oxide + H2O <=> trans-5,6-Dihydro-5,6-dihydroxy-7,12-dimethylbenz[a]anthracene in the intracellular. microsomal epoxide hydrolase (EC 3.3.2.9), encoded by EPHX1.
- H(+) + trans-3,4-Dihydro-3,4-dihydroxy-7,12-dimethylbenz[a]anthracene + dioxygen + NADPH <=> (1aalpha,2beta,3alpha,11calpha)-1a,2,3,11c-Tetrahydro-6,11-dimethylbenzo[6,7]phenanthro[3,4-b]oxirene-2,3-diol + H2O + NADP(+) in the intracellular. R09418 (EC 1.14.14.1), encoded by CYP1A1 or CYP1B1.
- H(+) + NADPH + naphthalene-1,2-diol <=> (1R,2S)-1,2-dihydronaphthalene-1,2-diol + NADP(+) in the intracellular. 1,2-Dihydronaphthalene-1,2-diol dehydrogenase (EC 1.3.1.20), encoded by DHDH.
- H2O + (1R,2S)-naphthalene 1,2-oxide <=> (1R,2S)-1,2-dihydronaphthalene-1,2-diol in the intracellular. (1R,2S)-naphthalene 1,2-oxide hydrolase (EC 3.3.2.9), encoded by EPHX1.
- H2O + (1S,2R)-Naphthalene 1,2-oxide <=> (1R,2S)-1,2-dihydronaphthalene-1,2-diol in the intracellular. (1S,2R)-naphthalene 1,2-oxide hydrolase (EC 3.3.2.9), encoded by EPHX1.
- H2O + (1R,2S)-naphthalene 1,2-oxide + NADP(+) <=> H(+) + naphthalene + dioxygen + NADPH in the intracellular. naphthalene, NADPH:oxygen oxidoreductase (RH-hydroxylating or -epoxidizing) (EC 1.14.14.1), encoded by CYP1A1 or CYP1A2 or CYP2E1 or CYP2B6 or LOC101152395 or LOC101152766.
- H2O + (1S,2R)-Naphthalene 1,2-oxide + NADP(+) <=> H(+) + naphthalene + dioxygen + NADPH in the intracellular. Naphthalene, NADPH:oxygen oxidoreductase (RH-hydroxylating or -epoxidizing) (EC 1.14.14.1), encoded by CYP1A1 or CYP1A2 or CYP2E1 or CYP2B6 or LOC101152395 or LOC101152766.
- H(+) + dioxygen + 4-(N-nitrosomethylamino)-1-(3-pyridyl)butan-1-one + NADPH <=> 4-[(Hydroxymethyl)nitrosoamino]-1-(3-pyridinyl)-1-butanone + H2O + NADP(+) in the intracellular. R09421 (EC 1.14.14.1), encoded by LOC101142890 or LOC101146638 or CYP2E1.
- H(+) + dioxygen + 4-(N-nitrosomethylamino)-1-(3-pyridyl)butan-1-one + NADPH <=> 4-Hydroxy-4-(methylnitrosoamino)-1-(3-pyridinyl)-1-butanone + H2O + NADP(+) in the intracellular. R09423, encoded by LOC101142890 or LOC101146638 or CYP2E1.
- Bromobenzene-2,3-oxide + glutathione <=> 2,3-Dihydro-2-S-glutathionyl-3-hydroxy bromobenzene in the intracellular. 2,3-dihydro-2-S-glutathionyl-3-hydroxy bromobenzene glutathione-lyase (epoxide-forming) (EC 2.5.1.18), encoded by MGST3 or GSTM2 or GSTM3 or GSTM1 or GSTM5 or 101140117 or GSTP1 or MGST1 or GSTO1 or LOC101146886 or GSTO2 or LOC101148684 or LOC101149517 or GSTK1 or GSTA4.
- H(+) + Cl(-) + 2-(S-Glutathionyl)acetyl chloride <=> glutathione + 1,1-Dichloroethylene epoxide in the intracellular. 1,1-dichloroethylene-epoxide:glutathione S-(chloroepoxyethyl)transferase [2-(S-glutathionyl)acetyl-chloride-forming] (EC 2.5.1.18), encoded by MGST3 or GSTM2 or GSTM3 or GSTM1 or GSTM5 or 101140117 or GSTP1 or MGST1 or GSTO1 or LOC101146886 or GSTO2 or LOC101148684 or LOC101149517 or GSTK1 or GSTA4.
- 2,2-Dichloroacetaldehyde + glutathione <=> S-(2,2-Dichloro-1-hydroxy)ethyl glutathione in the intracellular. S-(2,2-dichloro-1-hydroxy)ethyl-glutathione 2,2-dichloroacetaldehyde-lyase (glutathione-forming) (EC 2.5.1.18), encoded by MGST3 or GSTM2 or GSTM3 or GSTM1 or GSTM5 or 101140117 or GSTP1 or MGST1 or GSTO1 or LOC101146886 or GSTO2 or LOC101148684 or LOC101149517 or GSTK1 or GSTA4.
- H(+) + Cl(-) + S-(2-Chloroacetyl)glutathione <=> Chloroacetyl chloride + glutathione in the intracellular. chloroacetyl-chloride:glutathione S-chloroacetyltransferase (EC 2.5.1.18), encoded by MGST3 or GSTM2 or GSTM3 or GSTM1 or GSTM5 or 101140117 or GSTP1 or MGST1 or GSTO1 or LOC101146886 or GSTO2 or LOC101148684 or LOC101149517 or GSTK1 or GSTA4.
- H(+) + Cl(-) + 2-(S-Glutathionyl)acetyl glutathione <=> glutathione + 2-(S-Glutathionyl)acetyl chloride in the intracellular. 2-(S-glutathionyl)acetyl-chloride:glutathione 2-(S-glutathionyl)acetyltransferase (EC 2.5.1.18), encoded by MGST3 or GSTM2 or GSTM3 or GSTM1 or GSTM5 or 101140117 or GSTP1 or MGST1 or GSTO1 or LOC101146886 or GSTO2 or LOC101148684 or LOC101149517 or GSTK1 or GSTA4.
- Bromobenzene-3,4-oxide + glutathione <=> 3,4-Dihydro-3-hydroxy-4-S-glutathionyl bromobenzene in the intracellular. 3,4-dihydro-3-hydroxy-4-S-glutathionyl bromobenzene glutathione-lyase (epoxide-forming) (EC 2.5.1.18), encoded by MGST3 or GSTM2 or GSTM3 or GSTM1 or GSTM5 or 101140117 or GSTP1 or MGST1 or GSTO1 or LOC101146886 or GSTO2 or LOC101148684 or LOC101149517 or GSTK1 or GSTA4.
- 1-Nitronaphthalene-7,8-oxide + glutathione <=> 1-Nitro-7-glutathionyl-8-hydroxy-7,8-dihydronaphthalene in the intracellular. 1-nitro-7-glutathionyl-8-hydroxy-7,8-dihydronaphthalene glutathione-lyase (epoxide-forming) (EC 2.5.1.18), encoded by MGST3 or GSTM2 or GSTM3 or GSTM1 or GSTM5 or 101140117 or GSTP1 or MGST1 or GSTO1 or LOC101146886 or GSTO2 or LOC101148684 or LOC101149517 or GSTK1 or GSTA4.
- 1-Nitronaphthalene-7,8-oxide + glutathione <=> 1-Nitro-7-hydroxy-8-glutathionyl-7,8-dihydronaphthalene in the intracellular. 1-nitro-7-hydroxy-8-glutathionyl-7,8-dihydronaphthalene glutathione-lyase (epoxide-forming) (EC 2.5.1.18), encoded by MGST3 or GSTM2 or GSTM3 or GSTM1 or GSTM5 or 101140117 or GSTP1 or MGST1 or GSTO1 or LOC101146886 or GSTO2 or LOC101148684 or LOC101149517 or GSTK1 or GSTA4.
- 1-Nitronaphthalene-5,6-oxide + glutathione <=> 1-Nitro-5-hydroxy-6-glutathionyl-5,6-dihydronaphthalene in the intracellular. 1-nitro-5-hydroxy-6-glutathionyl-5,6-dihydronaphthalene glutathione-lyase (epoxide-forming) (EC 2.5.1.18), encoded by MGST3 or GSTM2 or GSTM3 or GSTM1 or GSTM5 or 101140117 or GSTP1 or MGST1 or GSTO1 or LOC101146886 or GSTO2 or LOC101148684 or LOC101149517 or GSTK1 or GSTA4.
- 1-Nitronaphthalene-5,6-oxide + glutathione <=> 1-Nitro-5-glutathionyl-6-hydroxy-5,6-dihydronaphthalene in the intracellular. 1-nitro-5-glutathionyl-6-hydroxy-5,6-dihydronaphthalene glutathione-lyase (epoxide-forming) (EC 2.5.1.18), encoded by MGST3 or GSTM2 or GSTM3 or GSTM1 or GSTM5 or 101140117 or GSTP1 or MGST1 or GSTO1 or LOC101146886 or GSTO2 or LOC101148684 or LOC101149517 or GSTK1 or GSTA4.
- glutathione + aflatoxin B1 exo-8,9-epoxide <=> Aflatoxin B1exo-8,9-epoxide-GSH in the intracellular. glutathione-S-transferase (EC 2.5.1.18), encoded by MGST3 or GSTM2 or GSTM3 or GSTM1 or GSTM5 or 101140117 or GSTP1 or MGST1 or GSTO1 or LOC101146886 or GSTO2 or LOC101148684 or LOC101149517 or GSTK1 or GSTA4.
- H2O + 7,8-Dihydro-7-hydroxy-8-S-glutathionyl-benzo[a]pyrene <=> Benzo[a]pyrene-7,8-diol + glutathione in the intracellular. 7,8-dihydro-7-hydroxy-8-S-glutathionyl-benzo[a]pyrene hydrolase (EC 2.5.1.18), encoded by MGST3 or GSTM2 or GSTM3 or GSTM1 or GSTM5 or 101140117 or GSTP1 or MGST1 or GSTO1 or LOC101146886 or GSTO2 or LOC101148684 or LOC101149517 or GSTK1 or GSTA4.
- H2O + Benzo[a]pyrene-7,8-oxide <=> Benzo[a]pyrene-7,8-diol in the intracellular. benzo[a]pyrene-7,8-oxide hydrolase (EC 3.3.2.9), encoded by EPHX1.
- glutathione + Benzo[a]pyrene-4,5-oxide <=> 4,5-Dihydro-4-hydroxy-5-S-glutathionyl-benzo[a]pyrene in the intracellular. 4,5-dihydro-4-hydroxy-5-S-glutathionyl-benzo[a]pyrene glutathione-lyase (epoxide-forming) (EC 2.5.1.18), encoded by MGST3 or GSTM2 or GSTM3 or GSTM1 or GSTM5 or 101140117 or GSTP1 or MGST1 or GSTO1 or LOC101146886 or GSTO2 or LOC101148684 or LOC101149517 or GSTK1 or GSTA4.
- (1S,2R)-Naphthalene 1,2-oxide + glutathione <=> (1S)-Hydroxy-(2S)-glutathionyl-1,2-dihydronaphthalene in the intracellular. (1S)-hydroxy-(2S)-glutathionyl-1,2-dihydronaphthalene glutathione-lyase (epoxide-forming) (EC 2.5.1.18), encoded by MGST3 or GSTM2 or GSTM3 or GSTM1 or GSTM5 or 101140117 or GSTP1 or MGST1 or GSTO1 or LOC101146886 or GSTO2 or LOC101148684 or LOC101149517 or GSTK1 or GSTA4.
- (1S,2R)-Naphthalene 1,2-oxide + glutathione <=> (1R)-Glutathionyl-(2R)-hydroxy-1,2-dihydronaphthalene in the intracellular. (1R)-glutathionyl-(2R)-hydroxy-1,2-dihydronaphthalene glutathione-lyase (epoxide-forming) (EC 2.5.1.18), encoded by MGST3 or GSTM2 or GSTM3 or GSTM1 or GSTM5 or 101140117 or GSTP1 or MGST1 or GSTO1 or LOC101146886 or GSTO2 or LOC101148684 or LOC101149517 or GSTK1 or GSTA4.
- (1R,2S)-naphthalene 1,2-oxide + glutathione <=> (1R)-Hydroxy-(2R)-glutathionyl-1,2-dihydronaphthalene in the intracellular. (1R)-hydroxy-(2R)-glutathionyl-1,2-dihydronaphthalene glutathione-lyase (epoxide-forming) (EC 2.5.1.18), encoded by MGST3 or GSTM2 or GSTM3 or GSTM1 or GSTM5 or 101140117 or GSTP1 or MGST1 or GSTO1 or LOC101146886 or GSTO2 or LOC101148684 or LOC101149517 or GSTK1 or GSTA4.
- H2O + Bromobenzene-3,4-oxide <=> Bromobenzene-3,4-dihydrodiol in the intracellular. bromobenzene-3,4-oxide hydrolase (EC 3.3.2.9), encoded by EPHX1.
- H2O + Bromobenzene-2,3-oxide <=> Bromobenzene-2,3-dihydrodiol in the intracellular. bromobenzene-2,3-oxide hydrolase (EC 3.3.2.9), encoded by EPHX1.
- H2O + 1-Nitronaphthalene-5,6-oxide <=> 1-Nitro-5,6-dihydroxy-dihydronaphthalene in the intracellular. 1-nitronaphthalene-5,6-oxide hydrolase (EC 3.3.2.9), encoded by EPHX1.
- H2O + aflatoxin B1 exo-8,9-epoxide <=> aflatoxin B1 8,9-dihydrodiol in the intracellular. epoxide hydrolase (EC 3.3.2.9), encoded by EPHX1.
- Aflatoxin B1 dialdehyde <=> 1,2,3,4-Tetrahydro-alpha,7-dihydroxy-beta-(hydroxymethyl)-9-methoxy-3,4-dioxocyclopenta[c][1]benzopyran-6-propanal in the intracellular. R09412, encoded by AKR7A2.
- 6-[2,3-Dihydroxy-1-(hydroxymethyl)propyl]-1,2-dihydro-7-hydroxy-9-methoxy-cyclopenta[c][1]benzopyran-3,4-dione <=> 1,2,3,4-Tetrahydro-alpha,7-dihydroxy-beta-(hydroxymethyl)-9-methoxy-3,4-dioxocyclopenta[c][1]benzopyran-6-propanal in the intracellular. R09414, encoded by AKR7A2.
- Aflatoxin B1 dialdehyde <=> alpha-(1,2-Dihydroxyethyl)-1,2,3,4-tetrahydro-7-hydroxy-9-methoxy-3,4-dioxocyclopenta[c][1]benzopyran-6-acetaldehyde in the intracellular. R09413, encoded by AKR7A2.
- 6-[2,3-Dihydroxy-1-(hydroxymethyl)propyl]-1,2-dihydro-7-hydroxy-9-methoxy-cyclopenta[c][1]benzopyran-3,4-dione <=> alpha-(1,2-Dihydroxyethyl)-1,2,3,4-tetrahydro-7-hydroxy-9-methoxy-3,4-dioxocyclopenta[c][1]benzopyran-6-acetaldehyde in the intracellular. R09415, encoded by AKR7A2.
- H2O + 1a,11b-Dihydro-4,9-dimethylbenz[a]anthra[3,4-b]oxirene <=> trans-3,4-Dihydro-3,4-dihydroxy-7,12-dimethylbenz[a]anthracene in the intracellular. microsomal epoxide hydrolase (EC 3.3.2.9), encoded by EPHX1.

Genes: CYP2E1, CYP2B6, LOC101152395, MGST3, GSTM2, GSTM3, GSTM1, GSTM5, 101140117, GSTP1, MGST1, GSTO1, LOC101146886, GSTO2, LOC101148684, LOC101149517, GSTK1, GSTA4, LOC101135156, LOC101135980, UGT2B4, 101145906, UGT1A6, ALDH3A1, ALDH1A3, LOC101147407, ADH5, ADH6, ADH4, LOC101136823, LOC101142845, ADH7, EPHX1, CYP1A1, CYP1A2, CYP3A43, LOC101147010, LOC101147362, LOC101149513, LOC101146638, AKR7A2, CYP2C8, CYP1B1, 101151604, SULT2A1, DHDH, LOC101152766, HSD11B1, CBR1, CBR3, LOC101142890

Subsystem: Metabolism of xenobiotics by cytochrome P450